Organism: Tepidimonas thermarum. Proteins placed by automatic annotation (unreviewed entries).

Sub-pathway: isocitrate from oxaloacetate
Step 1 of 2: citrate synthase (unknown stereospecificity) (EC 2.3.3.16); citrate (Si)-synthase (EC 2.3.3.1). Genes: gltA (Tther_01794, A0A554WZB6)
  oxaloacetate + acetyl-CoA + H2O = citrate + CoA + H(+) [RHEA:16845]
Step 2 of 2: aconitate hydratase (EC 4.2.1.3); 2-methylisocitrate dehydratase (EC 4.2.1.99). Genes: acnB (Tther_01785, A0A554WZB5)
  citrate = D-threo-isocitrate [RHEA:10336]
  (2S,3R)-3-hydroxybutane-1,2,3-tricarboxylate = 2-methyl-cis-aconitate + H2O [RHEA:17941]

Sub-pathway: succinate from succinyl-CoA (ligase route)
Step 1 of 1: succinate--CoA ligase (ADP-forming) (EC 6.2.1.5); succinate--CoA ligase (GDP-forming) (EC 6.2.1.4). Genes: sucC (Tther_00817, A0A554X4G8), sucD_1 (Tther_00816, A0A554X4H3)
  succinate + ATP + CoA = succinyl-CoA + ADP + phosphate [RHEA:17661]
  GTP + succinate + CoA = succinyl-CoA + GDP + phosphate [RHEA:22120]

Sub-pathway: fumarate from succinate (eukaryal route)
Step 1 of 1: succinate dehydrogenase (EC 1.3.5.1). Genes: sdhA (Tther_01791, A0A554WZB4)
  a quinone + succinate = fumarate + a quinol [RHEA:40523]

Not placed at a step:
Other members. Genes: sdhD (Tther_01790, A0A554WZB2)

Pathway: tricarboxylic acid cycle (carbohydrate metabolism) in Tepidimonas thermarum.
